# Pyruvate metabolism - Campylobacter avium
KEGG pathway cavi00620
Organism: Campylobacter avium (Prokaryotes > Bacteria > Campylobacterota > Campylobacter)
Genes are placed on KEGG's reference pathway by orthology. The organism may not use every step.
Class: Metabolism > Carbohydrate metabolism

## Phosphate acetyltransferase-acetate kinase pathway, acetyl-CoA => acetate (module M00579, complete in this genome)
Step 1: Acetyl-CoA <=> Acetyl phosphate. Acetyl-CoA + Orthophosphate <=> CoA + Acetyl phosphate (R00230, EC 2.3.1.8). Catalysed by phosphate acetyltransferase: pta (CAV_0712).
Step 2: Acetyl phosphate <=> Acetate. ATP + Acetate <=> ADP + Acetyl phosphate (R00315, EC 2.7.2.1). Catalysed by acetate kinase: ackA (CAV_0711).

## Further reactions
* Pyruvate <=> Acetyl-CoA. 2 Reduced ferredoxin + Acetyl-CoA + CO2 + 2 H+ <=> 2 Oxidized ferredoxin + Pyruvate + CoA (R01196, EC 1.2.7.1, 1.2.7.11). Catalysed by 2-oxoglutarate/2-oxoacid ferredoxin oxidoreductase subunit alpha: oorA (CAV_1133); 2-oxoglutarate/2-oxoacid ferredoxin oxidoreductase subunit beta: oorB (CAV_1132); pyruvate-ferredoxin/flavodoxin oxidoreductase: por (CAV_1619).
* Pyruvate <=> Acetyl-CoA. Pyruvate + CoA + Oxidized flavodoxin <=> Acetyl-CoA + CO2 + Reduced flavodoxin (R10866, EC 1.2.8.1). Catalysed by pyruvate-ferredoxin/flavodoxin oxidoreductase: por.
* Oxaloacetate <=> (S)-Malate. (S)-Malate + NAD+ <=> Oxaloacetate + NADH + H+ (R00342, EC 1.1.1.37). Catalysed by malate dehydrogenase: mdh (CAV_1135).
* Phosphoenolpyruvate => Pyruvate. ATP + Pyruvate <=> ADP + Phosphoenolpyruvate (R00200, EC 2.7.1.40). Catalysed by pyruvate kinase: pykF (CAV_0417).
* Pyruvate => Oxaloacetate. ATP + Pyruvate + HCO3- <=> ADP + Orthophosphate + Oxaloacetate (R00344, EC 6.4.1.1). Catalysed by pyruvate carboxylase subunit A: pycA (CAV_1013); pyruvate carboxylase subunit B: pycB (CAV_0791).
* Acetyl-CoA => Malonyl-CoA. ATP + Acetyl-CoA + HCO3- <=> ADP + Orthophosphate + Malonyl-CoA (R00742, EC 6.4.1.2). Catalysed by acetyl-CoA carboxylase, biotin carboxylase subunit: accC (CAV_1202); acetyl-CoA carboxylase carboxyl transferase subunit alpha: accA (CAV_1284); acetyl-CoA carboxylase carboxyl transferase subunit beta: accD (CAV_0138); acetyl-CoA carboxylase biotin carboxyl carrier protein: accB (CAV_1203).
* Acetyl-CoA => alpha-Isopropylmalate. alpha-Isopropylmalate + CoA <=> Acetyl-CoA + 3-Methyl-2-oxobutanoic acid + H2O (R01213, EC 2.3.3.13). Catalysed by 2-isopropylmalate synthase: CAV_1153, leuA (CAV_1726).
* (R)-Lactate => Pyruvate. (R)-Lactate + Acceptor <=> Pyruvate + Reduced acceptor (R00297, EC 1.1.99.6). Catalysed by D-lactate dehydrogenase: CAV_0857.
* Oxaloacetate <=> Phosphoenolpyruvate. ATP + Oxaloacetate <=> ADP + Phosphoenolpyruvate + CO2 (R00341, EC 4.1.1.49). Catalysed by phosphoenolpyruvate carboxykinase (ATP): pckA (CAV_0792).
* Phosphoenolpyruvate => Pyruvate. Nucleoside triphosphate + Pyruvate <=> NDP + Phosphoenolpyruvate (R02320, EC 2.7.1.40). Catalysed by pyruvate kinase: pykF.
* (S)-Malate <=> Fumarate. (S)-Malate <=> Fumarate + H2O (R01082, EC 4.2.1.2). Catalysed by fumarate hydratase, class II: fumC (CAV_0269).
* Fumarate => Succinate. Quinone + Succinate <=> Hydroquinone + Fumarate (R02164, EC 1.3.5.1). Catalysed by succinate dehydrogenase flavoprotein subunit: frdA (CAV_0913); succinate dehydrogenase iron-sulfur subunit: frdB (CAV_0912); succinate dehydrogenase subunit C: frdC (CAV_0914).
* (S)-Malate <=> Oxaloacetate. (S)-Malate + FAD <=> Oxaloacetate + FADH2 (R01257, EC 1.1.5.4). Catalysed by malate dehydrogenase (quinone): mqo (CAV_0418).
* Ethanol <=> Acetaldehyde. Ethanol + NADP+ <=> Acetaldehyde + NADPH + H+ (R00746, EC 1.1.1.2). Catalysed by alcohol dehydrogenase (NADP+): CAV_0030, CAV_1640.
* (R)-S-Lactoylglutathione => (R)-Lactate. (R)-S-Lactoylglutathione + H2O <=> Glutathione + (R)-Lactate (R01736, EC 3.1.2.6). Catalysed by hydroxyacylglutathione hydrolase: CAV_0619.

## Compounds on the reference map, across all species
Pyruvate; Acetyl-CoA; Acetate; Oxaloacetate; Succinate; Formate; Thiamin diphosphate; Phosphoenolpyruvate; Malonyl-CoA; Acetaldehyde; Fumarate; (S)-Malate; (S)-Lactate; Acetyl phosphate; (R)-Lactate; Acetoacetyl-CoA; (S)-Lactaldehyde; Ethanol; Methylglyoxal; (R)-Lactaldehyde; (R)-2-Hydroxybutane-1,2,4-tricarboxylate; (R)-2-Ethylmalate; alpha-Isopropylmalate; Acetylenedicarboxylate; (R)-S-Lactoylglutathione; 2-Hydroxyethylenedicarboxylate; 2-(alpha-Hydroxyethyl)thiamine diphosphate; Acetyl adenylate; 2-Propylmalate; Enzyme N6-(lipoyl)lysine; Enzyme N6-(dihydrolipoyl)lysine; [Dihydrolipoyllysine-residue acetyltransferase] S-acetyldihydrolipoyllysine

## Modules complete in this genome
* Phosphate acetyltransferase-acetate kinase pathway, acetyl-CoA => acetate (M00579)
* Pyruvate oxidation, pyruvate => acetyl-CoA (M00307)

## Related pathways
* Glycolysis / Gluconeogenesis; Citrate cycle (TCA cycle); Fatty acid biosynthesis; Alanine, aspartate and glutamate metabolism; Glycine, serine and threonine metabolism; Valine, leucine and isoleucine biosynthesis; Lysine biosynthesis; Glyoxylate and dicarboxylate metabolism; Propanoate metabolism; Butanoate metabolism; Nicotinate and nicotinamide metabolism
